# Pag.A06G000956.2.v3.1
Organism: Populus alba x Populus glandulosa

Receptors in cell-cell communication lists:
- Pag.A10G000517.1.v3.1: listed by PlantPhoneDB; from orthologs
- Pag.A10G000517.2.v3.1: listed by PlantPhoneDB; from orthologs
- Pag.A14G000694.1.v3.1: listed by PlantPhoneDB; from orthologs
- Pag.A14G000698.1.v3.1: listed by PlantPhoneDB; from orthologs
- Pag.A14G000698.2.v3.1: listed by PlantPhoneDB; from orthologs
- Pag.A14G000698.3.v3.1: listed by PlantPhoneDB; from orthologs
- Pag.A14G001726.1.v3.1: listed by PlantPhoneDB; from orthologs
- Pag.A14G001746.1.v3.1: listed by PlantPhoneDB; from orthologs
- Pag.A18G001520.1.v3.1: listed by PlantPhoneDB; from orthologs
- Pag.B10G000287.1.v3.1: listed by PlantPhoneDB; from orthologs
- Pag.B10G000287.2.v3.1: listed by PlantPhoneDB; from orthologs
- Pag.B14G000647.1.v3.1: listed by PlantPhoneDB; from orthologs
- Pag.B14G000647.2.v3.1: listed by PlantPhoneDB; from orthologs
- Pag.B14G000647.3.v3.1: listed by PlantPhoneDB; from orthologs
- Pag.B14G000647.4.v3.1: listed by PlantPhoneDB; from orthologs
- Pag.B14G001653.1.v3.1: listed by PlantPhoneDB; from orthologs